Histidine metabolism in Leptonema illini DSM 21528
Subsystem of EMBL GEMs Leptonema illini DSM 21528, a genome-scale metabolic model of Leptonema illini DSM 21528. It holds 10 reactions and 11 genes.
The model file names no subsystems; reactions are grouped by the subsystem or pathway that their identifiers have in BiGG, VMH, KEGG or MetaCyc, so a group may be only a fragment of its pathway.

1. Phosphoribosylpyrophosphate synthetase (PRPPS), EC 2.7.6.1
   ATP + Alpha-D-Ribose 5-phosphate <=> AMP + H+ + 5-Phospho-alpha-D-ribose 1-diphosphate  (cytosol)
   Genes: WP_002772293.1

2. ATP phosphoribosyltransferase (ATPPRT), EC 2.4.2.17
   ATP + 5-Phospho-alpha-D-ribose 1-diphosphate => Diphosphate + 1-(5-Phosphoribosyl)-ATP  (cytosol)
   Genes: WP_002772378.1

3. Phosphoribosyl-ATP pyrophosphatase (PRATPP), EC 3.6.1.31
   H2O + 1-(5-Phosphoribosyl)-ATP => H+ + Diphosphate + 1-(5-Phosphoribosyl)-AMP  (cytosol)
   Genes: WP_002771928.1

4. Phosphoribosyl-AMP cyclohydrolase (PRAMPC), EC 3.5.4.19
   H2O + 1-(5-Phosphoribosyl)-AMP => 1-(5-Phosphoribosyl)-5-[(5-phosphoribosylamino)methylideneamino]imidazole-4-carboxamide  (cytosol)
   Genes: WP_002769311.1

5. 1-(5-phosphoribosyl)-5-[(5-phosphoribosylamino)methylideneamino)imidazole-4-carboxamide isomerase (PRMICI), EC 5.3.1.16
   1-(5-Phosphoribosyl)-5-[(5-phosphoribosylamino)methylideneamino]imidazole-4-carboxamide <=> 5-[(5-phospho-1-deoxyribulos-1-ylamino)methylideneamino]-1-(5-phosphoribosyl)imidazole-4-carboxamide  (cytosol)
   Genes: WP_002772081.1

6. Imidazole-glycerol-3-phosphate synthase (IG3PS), EC 4.1.3.-
   L-Glutamine + 5-[(5-phospho-1-deoxyribulos-1-ylamino)methylideneamino]-1-(5-phosphoribosyl)imidazole-4-carboxamide => 5-Amino-1-(5-Phospho-D-ribosyl)imidazole-4-carboxamide + D-erythro-1-(Imidazol-4-yl)glycerol 3-phosphate + L-Glutamate + H+  (cytosol)
   Genes: WP_002772083.1

7. Imidazoleglycerol-phosphate dehydratase (IGPDH), EC 4.2.1.19
   D-erythro-1-(Imidazol-4-yl)glycerol 3-phosphate => H2O + 3-(Imidazol-4-yl)-2-oxopropyl phosphate  (cytosol)
   Genes: WP_002772085.1

8. Histidinol-phosphate transaminase (HSTPT), EC 2.6.1.9
   L-Glutamate + 3-(Imidazol-4-yl)-2-oxopropyl phosphate => 2-Oxoglutarate + L-Histidinol phosphate  (cytosol)
   Genes: WP_002769828.1

9. Histidinol-phosphatase (HISTP), EC 3.1.3.15
   H2O + L-Histidinol phosphate => L-Histidinol + Phosphate  (cytosol)
   Genes: WP_002773142.1 or WP_002775004.1

10. Histidinol dehydrogenase (HISTD), EC 1.1.1.23
   H2O + L-Histidinol + 2 Nicotinamide adenine dinucleotide => 3 H+ + L-Histidine + 2 Nicotinamide adenine dinucleotide - reduced  (cytosol)
   Genes: WP_002773394.1